1-deoxy-D-xylulose 5-phosphate biosynthesis in Burkholderia pseudomallei 1026b

Class: Metabolic intermediate biosynthesis. Proteins placed by automatic annotation (unreviewed entries).

Sub-pathway: 1-deoxy-D-xylulose 5-phosphate from D-glyceraldehyde 3-phosphate and pyruvate
Step 1 of 1: 1-deoxy-D-xylulose-5-phosphate synthase (EC 2.2.1.7). Genes: dxs (BP1026B_II1889, A0A0H3I178)
  D-glyceraldehyde 3-phosphate + pyruvate + H(+) = 1-deoxy-D-xylulose 5-phosphate + CO2 [RHEA:12605]
